A KEGG organism pathway
Organism: Dictyoglomus turgidum (Prokaryotes > Bacteria > Dictyoglomota > Dictyoglomus)
Derived from the reference map by orthology, which does not show that the pathway is active here.
Only part of this genome's gene assignments is listed here.

Reactions:
* Acetyl-CoA => Malonyl-CoA. ATP + Acetyl-CoA + HCO3- <=> ADP + Orthophosphate + Malonyl-CoA (R00742, EC 6.4.1.2). Catalysed by acetyl-CoA carboxylase, biotin carboxylase subunit: Dtur_1039; acetyl-CoA carboxylase carboxyl transferase subunit alpha: Dtur_1389; acetyl-CoA carboxylase carboxyl transferase subunit beta: Dtur_1390; acetyl-CoA carboxylase biotin carboxyl carrier protein: Dtur_1038.
* Succinate <=> Fumarate. Quinone + Succinate <=> Hydroquinone + Fumarate (R02164, EC 1.3.5.1). Catalysed by succinate dehydrogenase flavoprotein subunit: Dtur_0445.
* Fumarate <=> (S)-Malate. (S)-Malate <=> Fumarate + H2O (R01082, EC 4.2.1.2). Catalysed by fumarate hydratase subunit alpha: Dtur_1341; fumarate hydratase subunit beta: Dtur_1340.
* Acetyl-CoA => Pyruvate. 2 Reduced ferredoxin + Acetyl-CoA + CO2 + 2 H+ <=> 2 Oxidized ferredoxin + Pyruvate + CoA (R01196, EC 1.2.7.1, 1.2.7.11). Catalysed by pyruvate ferredoxin oxidoreductase alpha subunit: Dtur_0262; pyruvate ferredoxin oxidoreductase beta subunit: Dtur_0263; pyruvate ferredoxin oxidoreductase delta subunit: Dtur_0261; pyruvate ferredoxin oxidoreductase gamma subunit: Dtur_0260; 2-oxoglutarate/2-oxoacid ferredoxin oxidoreductase subunit alpha: Dtur_1679; 2-oxoglutarate/2-oxoacid ferredoxin oxidoreductase subunit beta: Dtur_1678.
* Pyruvate => Phosphoenolpyruvate. ATP + Pyruvate + Orthophosphate <=> AMP + Phosphoenolpyruvate + Diphosphate (R00206, EC 2.7.9.1). Catalysed by pyruvate, orthophosphate dikinase: Dtur_1318.
* Succinyl-CoA => 2-Oxoglutarate. 2 Reduced ferredoxin + Succinyl-CoA + CO2 + 2 H+ <=> 2 Oxidized ferredoxin + 2-Oxoglutarate + CoA (R01197, EC 1.2.7.11, 1.2.7.3). Catalysed by 2-oxoglutarate/2-oxoacid ferredoxin oxidoreductase subunit alpha: Dtur_1679; 2-oxoglutarate/2-oxoacid ferredoxin oxidoreductase subunit beta: Dtur_1678.
* 2-Oxoglutarate => Isocitrate. Isocitrate + NADP+ <=> 2-Oxoglutarate + CO2 + NADPH + H+ (R00267, EC 1.1.1.42). Catalysed by isocitrate dehydrogenase: Dtur_0212.
* Formate + Tetrahydrofolate => 10-Formyltetrahydrofolate. Tetrahydrofolate + Formate + ATP <=> ADP + Orthophosphate + 10-Formyltetrahydrofolate (R00943, EC 6.3.4.3). Catalysed by formate--tetrahydrofolate ligase: Dtur_1637.
* 10-Formyltetrahydrofolate => 5,10-Methenyltetrahydrofolate. 5,10-Methenyltetrahydrofolate + H2O <=> 10-Formyltetrahydrofolate + H+ (R01655, EC 3.5.4.9). Catalysed by methylenetetrahydrofolate dehydrogenase (NADP+) / methenyltetrahydrofolate cyclohydrolase: Dtur_1636; methenyltetrahydrofolate cyclohydrolase: Dtur_0698.
* 5,10-Methenyltetrahydrofolate => 5,10-Methylenetetrahydrofolate. 5,10-Methylenetetrahydrofolate + NADP+ <=> 5,10-Methenyltetrahydrofolate + NADPH (R01220, EC 1.5.1.5). Catalysed by methylenetetrahydrofolate dehydrogenase (NADP+) / methenyltetrahydrofolate cyclohydrolase: Dtur_1636.
* 5,10-Methylenetetrahydrofolate => 5-Methyltetrahydrofolate. 5-Methyltetrahydrofolate + NAD+ <=> 5,10-Methylenetetrahydrofolate + NADH + H+ (R07168, EC 1.5.1.54). Catalysed by methylenetetrahydrofolate reductase (NADH): Dtur_1634.
* Acetyl phosphate <=> Acetate. ATP + Acetate <=> ADP + Acetyl phosphate (R00315, EC 2.7.2.1). Catalysed by acetate kinase: Dtur_0938.

Name of this pathway: Carbon fixation pathways in prokaryotes - Dictyoglomus turgidum
KEGG pathway dtu00720
Class: Metabolism > Energy metabolism

Carbon fixation is an important pathway for autotrophs living in various environments. Plants and cyanobacteria fix CO2 as organic compounds using solar energy mainly by the reductive pentose phosphate cycle (also called Calvin cycle, Calvin-Benson cycle, or Calvin-Benson-Bassham cycle). There are, at least, five additional carbon fixation pathways known to exist in autotrophic bacteria and archaea, which differ in reducing compounds, energy source, and oxygen sensitivity of enzymes. (i) The reductive citric acid cycle (Arnon-Buchanan cycle) is found in microaerophiles and anaerobes, such as green sulfur bacteria. In one complete turn of this cycle, four molecules of CO2 are fixed by the enzymes that are sensitive to oxygen, resulting in the production of one molecule of oxaloacetate, which is itself an intermediate of the cycle. (ii) The reductive acetyl-CoA pathway (Wood-Ljungdahl pathway) is found in strictly anaerobic bacteria and archaea (Proteobacteria, Planctomycetes, Spirochaetes, and Euryarchaeota), some of which are methane-forming. A bifunctional enzyme, carbon monoxide dehydrogenase/acetyl-CoA synthase, catalyzes the reactions from CO2 to CO and from CO2 to a methyl group, and then to generate acetyl-CoA. (iii) The 3-hydroxypropionate bicycle is found in some green non-sulphur bacteria of the family Chloroflexaceae. In one complete turn of this bicycle, three molecules of bicarbonate are converted into one molecule of pyruvate. In addition, this bicycle provides the secondary benefit of useful intermediates for biosynthesis: acetyl-CoA, glyoxylate, and succinyl-CoA. (iv) The hydroxypropionate-hydroxybutyrate cycle is found in aerobic Crenarchaeota, Acidianus, Metallosphaera, and Sulfolobales. Some of the intermediates and the carboxylation reactions are the same as in the 3-hydroxypropionate bicycle. One complete turn of this cycle generates two molecules of acetyl-CoA, one of which is reutilized in the the cycle and the other is removed for cell material biosynthesis. (v) The dicarboxylate-hydroxybutyrate cycle was named after its intermediates: succinate (a kind of dicarboxylate) and hydroxybutyrate. This cycle has been found only in Ignicoccus hospitals, a strictly anaerobic hyperthermophilic archaea. Recent genome study suggests that this cycle may exist in Desulfurococcales (to which Ignicoccus belongs) and Thermoproteales (a taxon close to the origin of archaea). The first half of the cycle, from acetyl-CoA to succinate-CoA, corresponds to the reductive citric acid cycle and the latter half of the cycle, from succinate-CoA to two molecules of acetyl-CoA, corresponds to the hydroxypropionate-hydroxybutyrate cycle.
